A KEGG organism pathway
Organism: Pseudomonas hamedanensis (Prokaryotes > Bacteria > other Gammaproteobacteria > Pseudomonas)
Derived from the reference map by orthology, which does not show that the pathway is active here.
Only part of this genome's gene assignments is listed here.

[Reactions]
- Acylglycerone phosphate => O-Alkylglycerone phosphate. Acylglycerone phosphate + Long-chain alcohol <=> O-Alkylglycerone phosphate + Long-chain acid anion (R04311, EC 2.5.1.26). Catalysed by alkyldihydroxyacetonephosphate synthase: HU739_013960.

Name of this pathway: Ether lipid metabolism - Pseudomonas hamedanensis
KEGG pathway phv00565
Class: Metabolism > Lipid metabolism
